Aeromonas_bestiarum_S27_bc27_testmultiplegenomes (TheMEMOLab/SalmonMicrobialGenomeAtlas_SMGA): Fructose and mannose metabolism
Organism: Aeromonas bestiarum
13 reactions and 10 genes.
The model file names no subsystems; reactions are grouped by the subsystem or pathway that their identifiers have in BiGG, VMH, KEGG or MetaCyc, so a group may be only a fragment of its pathway.

- D-Mannose 6-phosphate <-> D-Mannose 1-phosphate in the cytosol. D mannose 6 phosphate 1 6 phosphomutase (EC 5.4.2.8), encoded by Aeromonas_bestiarum_S27_bc27__testmultiplegenomes.RAST.CDS.1486.
- GDP + D-Mannose 1-phosphate -> Phosphate + GDP-D-mannose in the cytosol. GDP D mannose 1 phosphate guanylyltransferase (EC 2.7.7.22), encoded by Aeromonas_bestiarum_S27_bc27__testmultiplegenomes.RAST.CDS.1487.
- GDP-D-mannose -> H2O + GDP-4-dehydro-6-deoxy-D-mannose in the cytosol. GDP mannose 4 6 hydro lyase GDP 4 dehydro 6 deoxy D mannose forming (EC 4.2.1.47), encoded by Aeromonas_bestiarum_S27_bc27__testmultiplegenomes.RAST.CDS.1491.
- Nicotinamide adenine dinucleotide phosphate + GDP-L-fucose <-> H+ + Nicotinamide adenine dinucleotide phosphate - reduced + GDP-4-dehydro-6-deoxy-D-mannose in the cytosol. GDP L fucose NADP plus 4 oxidoreductase 3 5 epimerizing (EC 1.1.1.271), encoded by Aeromonas_bestiarum_S27_bc27__testmultiplegenomes.RAST.CDS.1490.
- GTP + D-Mannose 1-phosphate -> Diphosphate + GDP-D-mannose in the cytosol. GTP alpha D mannose 1 phosphate guanylyltransferase (EC 2.7.7.13), encoded by Aeromonas_bestiarum_S27_bc27__testmultiplegenomes.RAST.CDS.1487.
- ATP + D-Fructose 1-phosphate -> H+ + ADP + D-Fructose 1,6-bisphosphate in the cytosol. ATP D fructose 1 phosphate 6 phosphotransferase (EC 2.7.1.56), encoded by Aeromonas_bestiarum_S27_bc27__testmultiplegenomes.RAST.CDS.820.
- L-Rhamnose <-> L-Rhamnulose in the cytosol. L Rhamnose ketol isomerase (EC 5.3.1.14), encoded by Aeromonas_bestiarum_S27_bc27__testmultiplegenomes.RAST.CDS.2043.
- ATP + L-Rhamnulose -> H+ + ADP + L-Rhamnulose 1-phosphate in the cytosol. ATP L rhamnulose 1 phosphotransferase (EC 2.7.1.5), encoded by Aeromonas_bestiarum_S27_bc27__testmultiplegenomes.RAST.CDS.2044.
- L-Rhamnulose 1-phosphate <-> Dihydroxyacetone phosphate + L-Lactaldehyde in the cytosol. L Rhamnulose 1 phosphate lactaldehyde lyase (EC 4.1.2.19), encoded by Aeromonas_bestiarum_S27_bc27__testmultiplegenomes.RAST.CDS.2048.
- D-Fructose 1-phosphate <-> Dihydroxyacetone phosphate + D-Glyceraldehyde in the cytosol. D Fructose 1 phosphate D glyceraldehyde 3 phosphate lyase (EC 4.1.2.13), encoded by Aeromonas_bestiarum_S27_bc27__testmultiplegenomes.RAST.CDS.3913.
- beta-L-Rhamnose <-> L-Rhamnulose in the cytosol. L Rhamnose ketol isomerase (EC 5.3.1.14), encoded by Aeromonas_bestiarum_S27_bc27__testmultiplegenomes.RAST.CDS.2043.
- alpha-L-Rhamnose <-> L-Rhamnulose in the cytosol. L Rhamnose ketol isomerase (EC 5.3.1.14), encoded by Aeromonas_bestiarum_S27_bc27__testmultiplegenomes.RAST.CDS.2043.
- L Sorbose + nprsphis <-> srbL1p + phis in the cytosol. Protein Npai phosphohistidine sugar Npai phosphotransferase (EC 2.7.1.69), encoded by Aeromonas_bestiarum_S27_bc27__testmultiplegenomes.RAST.CDS.1633.